Prephenate biosynthesis in Ectothiorhodospira haloalkaliphila

Class: Metabolic intermediate biosynthesis. Proteins placed by automatic annotation (unreviewed entries).

Sub-pathway: prephenate from chorismate
Step 1 of 1: chorismate mutase (EC 5.4.99.5); prephenate dehydratase (EC 4.2.1.51). Genes: M911_08310 (W8KQA1)
  chorismate = prephenate [RHEA:13897]
  prephenate + H(+) = 3-phenylpyruvate + CO2 + H2O [RHEA:21648]
